Integrated stress response (ISR) signaling pathway - Clinocottus analis (woolly sculpin)
KEGG pathway cana04156
Organism: Clinocottus analis (woolly sculpin) (Eukaryotes > Animals > Fishes > other Teleostei)
Genes are placed on KEGG's reference pathway by orthology. The organism may not use every step.
Class: Cellular Processes > Cell growth and death

## Genes
eif2s1b (137785552): translation initiation factor 2 subunit 1 [K03237]
eif2s2 (137800056): translation initiation factor 2 subunit 2 [K03238]
eif2b1 (137783641): translation initiation factor eIF-2B subunit alpha [K03239]
eif2b5 (137782309): translation initiation factor eIF-2B subunit epsilon [K03240]
eif2b3 (137782346): translation initiation factor eIF-2B subunit gamma [K03241]
eif2s3 (137789003): translation initiation factor 2 subunit 3 [K03242]
eif2b4 (137786093): translation initiation factor eIF-2B subunit delta [K03680]
eif2b2 (137785766): translation initiation factor eIF-2B subunit beta [K03754]
hspa9 (137796876): molecular chaperone DnaK [K04043]
hspd1 (137783078): chaperonin GroEL [K04077; EC 5.6.1.7]
hsp90ab1 (137785715): molecular chaperone HtpG [K04079]
hsp90aa1.1 (137785723): molecular chaperone HtpG [K04079]
hsp90aa1.2 (137786071): molecular chaperone HtpG [K04079]
atf4b (137787189): cyclic AMP-dependent transcription factor ATF-4 [K04374]
137790078: cyclic AMP-dependent transcription factor ATF-4 [K04374]
atf4a (137802058): cyclic AMP-dependent transcription factor ATF-4 [K04374]
ddit3 (137796289): DNA damage-inducible transcript 3 [K04452]
137784317: tumor necrosis factor receptor superfamily member 10B-like [K04722]
137785462: serine/threonine-protein phosphatase PP1 catalytic subunit [K06269; EC 3.1.3.16]
ppp1caa (137786373): serine/threonine-protein phosphatase PP1 catalytic subunit [K06269; EC 3.1.3.16]
137787539: serine/threonine-protein phosphatase PP1 catalytic subunit [K06269; EC 3.1.3.16]
ppp1cab (137789308): serine/threonine-protein phosphatase PP1 catalytic subunit [K06269; EC 3.1.3.16]
137792001: serine/threonine-protein phosphatase PP1 catalytic subunit [K06269; EC 3.1.3.16]
ppp1cc (137805284): serine/threonine-protein phosphatase PP1 catalytic subunit [K06269; EC 3.1.3.16]
mtor (137800008): serine/threonine-protein kinase mTOR [K07203; EC 2.7.11.1]
rptor (137793205): regulatory associated protein of mTOR [K07204]
chac1 (137785330): glutathione-specific gamma-glutamylcyclotransferase [K07232; EC 4.3.2.7]
137787795: glutathione-specific gamma-glutamylcyclotransferase [K07232; EC 4.3.2.7]
chac2 (137789677): glutathione-specific gamma-glutamylcyclotransferase [K07232; EC 4.3.2.7]
mlst8 (137789703): target of rapamycin complex subunit LST8 [K08266]
137780105: DNA-damage-inducible transcript 4 [K08270]
ddit4 (137789595): DNA-damage-inducible transcript 4 [K08270]
zgc:92606 (137781492): GABA(A) receptor-associated protein [K08341]
137786077: GABA(A) receptor-associated protein [K08341]
137792347: GABA(A) receptor-associated protein [K08341]
gabarapl2 (137803899): GABA(A) receptor-associated protein [K08341]
lonp1 (137795648): ATP-dependent Lon protease [K08675; EC 3.4.21.53]
eif2ak3 (137787754): eukaryotic translation initiation factor 2-alpha kinase 3 [K08860; EC 2.7.11.1]
hspa5 (137783812): endoplasmic reticulum chaperone BiP [K09490; EC 5.6.1.10]
telo2 (137789556): telomere length regulation protein [K11137]
137799005: telomere length regulation protein [K11137]
akt1s1 (137786200): proline-rich AKT1 substrate 1 [K16184]
eif2ak1 (137789518): eukaryotic translation initiation factor 2-alpha kinase 1 [K16194; EC 2.7.11.1]
137779963: eukaryotic translation initiation factor 2-alpha kinase 2 [K16195; EC 2.7.11.1]
137779964: eukaryotic translation initiation factor 2-alpha kinase 2 [K16195; EC 2.7.11.1]
eif2ak2 (137779965): eukaryotic translation initiation factor 2-alpha kinase 2 [K16195; EC 2.7.11.1]
eif2ak4 (137787684): eukaryotic translation initiation factor 2-alpha kinase 4 [K16196; EC 2.7.11.1]
137804888: tribbles homolog 3 [K19518]
deptor (137781336): DEP domain-containing mTOR-interacting protein [K20402]
si:dkeyp-97e7.9 (137796823): DEP domain-containing mTOR-interacting protein [K20402]
tti1 (137800265): TELO2-interacting protein 1 [K20403]
fgf21 (137789885): fibroblast growth factor 21 [K22429]
chchd2 (137790670): coiled-coil-helix-coiled-coil-helix domain-containing protein 2 [K22758]
chchd10 (137784111): coiled-coil-helix-coiled-coil-helix domain-containing protein 10 [K22759]
oma1 (137795515): metalloendopeptidase OMA1, mitochondrial [K23010; EC 3.4.24.-]
